GMP biosynthesis in Agreia pratensis

Class: Purine metabolism. Proteins placed by automatic annotation (unreviewed entries).

Sub-pathway: GMP from XMP (L-Gln route)
Step 1 of 1: GMP synthase (glutamine-hydrolyzing) (EC 6.3.5.2). Genes: guaA (SAMN06296010_1783, A0A1X7JTB2)
  XMP + L-glutamine + ATP + H2O = GMP + L-glutamate + AMP + diphosphate + 2 H(+) [RHEA:11680]
